TCA cycle in Neoasaia chiangmaiensis NBRC 101099

Genome GCF_002005465.1 (Alphaproteobacteria); 7 of 16 orthologous groups present.

- GltA, Citrate synthase (COG0372; EC 2.3.3.16): A0U93_RS04130 (WP_077808320.1, 429 aa)
  oxaloacetate + acetyl-CoA + H2O = citrate + CoA + H(+)
- AcnA, Aconitase A (COG1048; EC 4.2.1.3): A0U93_RS14895 (WP_077808589.1, 897 aa)
  citrate = D-threo-isocitrate
- LeuB, Isocitrate dehydrogenase (COG0473; EC 1.1.1.42): A0U93_RS02125 (WP_077805900.1, 341 aa), A0U93_RS05715 (WP_077806493.1, 370 aa)
  D-threo-isocitrate + NADP(+) = 2-oxoglutarate + CO2 + NADPH
- SucA, 2-oxoglutarate dehydrogenase complex, dehydrogenase (E1) component (COG0567; EC 1.2.4.2): A0U93_RS12340 (WP_077807604.1, 954 aa)
  N(6)-[(R)-lipoyl]-L-lysyl-[protein] + 2-oxoglutarate + H(+) = N(6)-[(R)-S(8)-succinyldihydrolipoyl]-L-lysyl-[protein] + CO2
- SdhA, Succinate dehydrogenase, flavoprotein subunit (COG1053; EC 1.3.5.1): A0U93_RS11290 (WP_077807435.1, 600 aa)
  a quinone + succinate = fumarate + a quinol
- SdhB/FrdB, Succinate dehydrogenase, Fe-S protein subunit (COG0479; EC 1.3.5.1): A0U93_RS11285 (WP_077807434.1, 259 aa)
  a quinone + succinate = fumarate + a quinol
- FumC, Fumarase hydratase, class II (COG0114; EC 4.2.1.2): A0U93_RS11275 (WP_077807431.1, 467 aa)
  (S)-malate = fumarate + H2O
Not found in this genome: AcnB (COG1049), Icd (COG0538), IcdM (COG2838), SucD (COG0074), SucC (COG0045), TtdA (COG1951), FumA (COG1838), Mdh (COG0039), AllD (COG2055)
